LPS lipid A biosynthesis in Marinicella litoralis

Class: Bacterial outer membrane biogenesis. Proteins placed by automatic annotation (unreviewed entries).

Member: UDP-N-acetylglucosamine diphosphorylase (EC 2.7.7.23); glucosamine-1-phosphate N-acetyltransferase (EC 2.3.1.157). Genes: glmU (C8D91_0440, A0A4R6XZ66)
  N-acetyl-alpha-D-glucosamine 1-phosphate + UTP + H(+) = UDP-N-acetyl-alpha-D-glucosamine + diphosphate [RHEA:13509]
  alpha-D-glucosamine 1-phosphate + acetyl-CoA = N-acetyl-alpha-D-glucosamine 1-phosphate + CoA + H(+) [RHEA:13725]
Member: UDP-3-O-(3-hydroxymyristoyl)glucosamine N-acyltransferase (EC 2.3.1.191). Genes: lpxD (C8D91_2028, A0A4R6XJ12)
  a UDP-3-O-[(3R)-3-hydroxyacyl]-alpha-D-glucosamine + a (3R)-hydroxyacyl-[ACP] = a UDP-2-N,3-O-bis[(3R)-3-hydroxyacyl]-alpha-D-glucosamine + holo-[ACP] + H(+) [RHEA:53836]
Member: lipid-A-disaccharide synthase (EC 2.4.1.182). Genes: lpxB (C8D91_2025, A0A4R6XM84)
  a lipid X + a UDP-2-N,3-O-bis[(3R)-3-hydroxyacyl]-alpha-D-glucosamine = a lipid A disaccharide + UDP + H(+) [RHEA:67828]
